A KEGG organism pathway
Organism: Vulpes lagopus (Arctic fox) (Eukaryotes > Animals > Mammals > Carnivora)
Genes are placed on KEGG's reference pathway by orthology. The organism may not use every step.

[Interactions and regulation (reference wiring, genes placed by orthology)]
  BMP2/BMP4/BMP6 activates BMPR1A/BMPR1B/ACVR1.
  BMPR1A/BMPR1B/ACVR1 activates SMAD1/SMAD5/SMAD9 by phosphorylation.
  BMPR1A/BMPR1B/ACVR1 binds BMPR2/ACVR2A and the complex of 121492118 [HJV] + NEO1.
  INHBB activates BMPR1A/BMPR1B/ACVR1.
  The complex of SMAD4 + SMAD1/SMAD5/SMAD9 induces expression of HAMP.
  The complex of Fe3+ + 121478740 [TF]/121478881 [TF] activates TFRC.
  TFRC activates the complex of TFR2 + HFE.
  The complex of TFR2 + HFE binds 121492118 [HJV].
  Fe3+ binds 121478740 [TF]/121478881 [TF].
  NEO1 binds 121492118 [HJV].
  RGMA/RGMB binds BMPR1A/BMPR1B/ACVR1.
  SMAD1/SMAD5/SMAD9 activates SMAD4.
  HFE binds TFR2.
  GREM1/GREM2 inhibits BMP2 group (BMP2, BMP4, BMP5, BMP6, BMP7, BMP8A, GDF5, GDF6, GDF7, AMH).
  BMP2 group activates BMPR2/AMHR2.
  CHRD inhibits BMP2 group.
  BMP2/BMP4 activates BMPR1A/BMPR1B/ACVR1.
  NOG inhibits BMP2 group.
  BAMBI inhibits BMPR1A/BMPR1B/ACVR1.
  The complex of SMAD4 + SMAD1/SMAD5/SMAD9 induces expression of ID1 group (ID1, ID2, ID3, ID4, 121490883 [ID2]).
  MAPK1/MAPK3 inhibits SMAD1/SMAD5/SMAD9 and SMAD2/SMAD3.
  SMAD2/SMAD3 activates SMAD4.
  TMEM53 inhibits SMAD1/SMAD5/SMAD9.
  LEMD3 inhibits SMAD1/SMAD5/SMAD9 and SMAD2/SMAD3.
  THBS1 inhibits LTBP1.
  LTBP1 inhibits TGFB1/TGFB2/TGFB3.
  TGFB1/TGFB2/TGFB3 activates TGFBR2.
  TGFBR2 activates RHOA and PPP2R1A group (PPP2R1A, PPP2R1B, PPP2CB, PPP2CA).
  PPP2R1A group activates RPS6KB2/RPS6KB1 by dephosphorylation.
  RHOA activates ROCK1.
  DCN inhibits TGFB1/TGFB2/TGFB3.
  IFNG indirectly activates SMAD6/SMAD7.
  SMAD6/SMAD7 inhibits SMAD2/SMAD3 and SMAD1/SMAD5/SMAD9.
  SMAD6/SMAD7 binds SMURF2/SMURF1.
  SMURF2/SMURF1 inhibits the complex of TGFBR2 + TGFBR1.
  TNF indirectly activates SMAD6/SMAD7.
  BAMBI inhibits TGFBR1.
  TGFBR1 activates SMAD2/SMAD3 by phosphorylation.
  ZFYVE9/ZFYVE16 dissociates from SMAD2/SMAD3.
  The complex of SMAD4 + SMAD2/SMAD3 activates the complex of TFDP1 + E2F5/E2F4 + RBL1.
  The complex of TFDP1 + E2F5/E2F4 + RBL1 represses expression of MYC.
  MYC inhibits 121495864 [CDKN2B].
  The complex of SKP1/121490683 [SKP1]/121497651 [SKP1] + CUL1 + RBX1 inhibits SMAD2/SMAD3.
  SKI binds the complex of NCOR1 + SKIL + HDAC2/HDAC1/121474770 [HDAC1_2] + SIN3A.
  The complex of SKI + NCOR1 + SKIL + HDAC2/HDAC1/121474770 [HDAC1_2] + SIN3A inhibits SMAD4.
  FMOD inhibits TGFB1/TGFB2/TGFB3.
  EMP3 binds TGFBR2.
  LRRC32/NRROS activates TGFB1/TGFB2/TGFB3 by binding.
  TGIF1/TGIF2 inhibits SMAD2/SMAD3.
  The complex of SP1 + CREBBP/EP300 induces expression of 121495864 [CDKN2B].
  FST inhibits INHBA group (INHBA, INHBB, INHBC, INHBE).
  INHBA group activates ACVR2A/ACVR2B.
  INHBA group inhibits TGFB1/TGFB2/TGFB3 and NODAL.
  NODAL activates ACVR2A/ACVR2B.
  121501620 [LEFTY] inhibits TGFB1/TGFB2/TGFB3 and NODAL.
  IGSF1 inhibits ACVR1/ACVR1B.
  ACVR1/ACVR1B activates SMAD2/SMAD3 by phosphorylation.
  BAMBI inhibits ACVR1/ACVR1B.
  ACVR1B/ACVR1C activates SMAD2/SMAD3 by phosphorylation.
  The complex of SMAD4 + SMAD2/SMAD3 induces expression of PITX2.

[Genes]
  121490683: S-phase kinase-associated protein 1-like [K03094]
  SKP1 (121495660): S-phase kinase-associated protein 1 [K03094]
  121497651: S-phase kinase-associated protein 1-like [K03094]
  TNF (121500453): tumor necrosis factor [K03156]
  CUL1 (121489188): cullin 1 [K03347]
  PPP2R1A (121484445): serine/threonine-protein phosphatase 2A 65 kDa regulatory subunit A alpha isoform isoform X1 [K03456]
  PPP2R1B (121499587): serine/threonine-protein phosphatase 2A 65 kDa regulatory subunit A beta isoform isoform X1 [K03456]
  RBX1 (121491679): E3 ubiquitin-protein ligase RBX1 isoform X1 [K03868; EC 2.3.2.32]
  MAPK1 (121475510): mitogen-activated protein kinase 1 [K04371; EC 2.7.11.24]
  MAPK3 (121486545): mitogen-activated protein kinase 3 [K04371; EC 2.7.11.24]
  MYC (121499098): myc proto-oncogene protein isoform X1 [K04377]
  PPP2CB (121489947): serine/threonine-protein phosphatase 2A catalytic subunit beta isoform [K04382; EC 3.1.3.16]
  PPP2CA (121495681): serine/threonine-protein phosphatase 2A catalytic subunit alpha isoform [K04382; EC 3.1.3.16]
  TGFBR2 (121478523): TGF-beta receptor type-2 isoform X1 [K04388; EC 2.7.11.30]
  CREBBP (121486664): CREB-binding protein [K04498; EC 2.3.1.48]
  EP300 (121490691): histone acetyltransferase p300 isoform X1 [K04498; EC 2.3.1.48]
  SMAD2 (121484675): mothers against decapentaplegic homolog 2 [K04500]
  SMAD4 (121482063): mothers against decapentaplegic homolog 4 isoform X1 [K04501]
  RHOA (121494185): transforming protein RhoA [K04513]
  ROCK1 (121488157): rho-associated protein kinase 1 isoform X1 [K04514; EC 2.7.11.39]
  NCOR1 (121499503): nuclear receptor corepressor 1 isoform X1 [K04650]
  CHRD (121477264): chordin [K04657]
  NOG (121473523): noggin [K04658]
  DCN (121481228): decorin [K04660]
  FST (121486091): follistatin [K04661]
  BMP4 (121493806): bone morphogenetic protein 4 isoform X1 [K04662]
  BMP5 (121492914): bone morphogenetic protein 5 [K04663]
  GDF5 (121478183): growth/differentiation factor 5 [K04664]
  AMH (121495625): LOW QUALITY PROTEIN: muellerian-inhibiting factor [K04665]
  NODAL (121487806): nodal homolog [K04666]
  INHBA (121471299): inhibin beta A chain [K04667]
  121501620: left-right determination factor 1-like isoform X1 [K04668]
  ACVR2A (121482017): activin receptor type-2A [K04670; EC 2.7.11.30]
  BMPR2 (121480503): bone morphogenetic protein receptor type-2 isoform X1 [K04671; EC 2.7.11.30]
  AMHR2 (121480032): anti-Muellerian hormone type-2 receptor isoform X1 [K04672; EC 2.7.11.30]
  BMPR1A (121486306): bone morphogenetic protein receptor type-1A [K04673; EC 2.7.11.30]
  TGFBR1 (121495382): TGF-beta receptor type-1 isoform X1 [K04674; EC 2.7.11.30]
  ACVR1 (121501474): activin receptor type-1 [K04675; EC 2.7.11.30]
  SMAD1 (121481168): mothers against decapentaplegic homolog 1 [K04676]
  SMAD6 (121483996): mothers against decapentaplegic homolog 6 [K04677]
  SMURF2 (121473341): E3 ubiquitin-protein ligase SMURF2 [K04678; EC 2.3.2.26]
  SMURF1 (121488050): E3 ubiquitin-protein ligase SMURF1 isoform X1 [K04678; EC 2.3.2.26]
  ZFYVE9 (121480944): MAD, mothers against decapentaplegic interacting protein [K04679]
  ZFYVE16 (121489371): MAD, mothers against decapentaplegic interacting protein [K04679]
  ID1 (121478079): DNA-binding protein inhibitor ID-1 [K04680]
  RBL1 (121477991): retinoblastoma-like protein 1 isoform X1 [K04681]
  E2F5 (121498892): transcription factor E2F4/5 [K04682]
  E2F4 (121499970): transcription factor E2F4/5 [K04682]
  TFDP1 (121477091): transcription factor Dp-1 [K04683]
  SP1 (121479904): transcription factor Sp1 isoform X1 [K04684]
  121495864: cyclin-dependent kinase inhibitor 2B [K04685]
  PITX2 (121493674): paired-like homeodomain transcription factor 2 [K04686]
  IFNG (121491993): interferon gamma [K04687]
  RPS6KB2 (121471453): ribosomal protein S6 kinase beta-2 isoform X1 [K04688; EC 2.7.11.1]
  RPS6KB1 (121472885): ribosomal protein S6 kinase beta-1 isoform X1 [K04688; EC 2.7.11.1]
  121474770: LOW QUALITY PROTEIN: histone deacetylase 1-like [K06067; EC 3.5.1.98]
  HDAC2 (121491330): histone deacetylase 2 [K06067; EC 3.5.1.98]
  HDAC1 (121497459): histone deacetylase 1 [K06067; EC 3.5.1.98]
  TFRC (121495844): transferrin receptor protein 1 [K06503]
  NEO1 (121484073): neogenin [K06766]
  FBN1 (121484376): fibrillin-1 [K06825]
  RGMB (121489472): RGM domain family member B [K06847]
  FMOD (121471918): fibromodulin [K08121]
  BAMBI (121498194): BMP and activin membrane-bound inhibitor [K10162]
  SIN3A (121484610): paired amphipathic helix protein Sin3a [K11644]
  TGFB1 (121485274): transforming growth factor beta-1 proprotein isoform X1 [K13375]
  TGFB2 (121471376): transforming growth factor beta-2 proprotein isoform X1 [K13376]
  TGFB3 (121493196): transforming growth factor beta-3 proprotein [K13377]
  ACVR1B (121479981): activin receptor type-1B isoform X1 [K13567; EC 2.7.11.30]
  ACVR1C (121471362): activin receptor type-1C isoform X1 [K13568; EC 2.7.11.30]
  BMPR1B (121493624): bone morphogenetic protein receptor type-1B isoform X1 [K13578; EC 2.7.11.30]
  ACVR2B (121478737): activin receptor type-2B isoform X1 [K13596; EC 2.7.11.30]
  121478740: LOW QUALITY PROTEIN: serotransferrin-like [K14736]
  121478881: LOW QUALITY PROTEIN: inhibitor of carbonic anhydrase-like [K14736]
  BMP6 (121499610): bone morphogenetic protein 6 [K16620]
  BMP7 (121477686): bone morphogenetic protein 7 [K16621]
  BMP8A (121481396): bone morphogenetic protein 8A [K16622]
  SMAD5 (121494878): mothers against decapentaplegic homolog 5 [K16790]
  SMAD9 (121497378): mothers against decapentaplegic homolog 9 isoform X1 [K16791]
  THBS1 (121479866): thrombospondin-1 [K16857]
  ID2 (121490391): DNA-binding protein inhibitor ID-2 [K17693]
  121490883: LOW QUALITY PROTEIN: DNA-binding protein inhibitor ID-2-like [K17693]
  ID3 (121496514): DNA-binding protein inhibitor ID-3 [K17694]
  ID4 (121500833): DNA-binding protein inhibitor ID-4 [K17695]
  SKIL (121477479): ski-like protein isoform X1 [K18499]
  TGIF1 (121473025): homeobox protein TGIF1 [K19383]
  LEMD3 (121491019): inner nuclear membrane protein Man1 isoform X1 [K19410]
  TGIF2 (121477908): homeobox protein TGIF2 [K19553]
  LTBP1 (121491258): latent transforming growth factor beta binding protein 1 [K19559]
  SMAD7 (121493898): mothers against decapentaplegic homolog 7 isoform X1 [K19631]
  GDF6 (121498524): growth/differentiation factor 6 [K20012]
  GDF7 (121490433): growth/differentiation factor 7 [K20013]
  BMP2 (121478407): bone morphogenetic protein 2 isoform X1 [K21283]
  INHBB (121482115): inhibin beta B chain [K22687]
  INHBC (121492009): inhibin beta C chain [K22688]
  INHBE (121492008): inhibin beta E chain isoform X1 [K22689]
  RGMA (121489612): repulsive guidance molecule A [K23096]
  121492118: hemojuvelin [K23100]
  HAMP (121484973): hepcidin [K23106]
  GREM1 (121485629): gremlin [K23318]
  GREM2 (121489928): gremlin [K23318]
  THSD4 (121484387): thrombospondin type-1 domain-containing protein 4 [K23377]
  SMAD3 (121482745): mothers against decapentaplegic homolog 3 isoform X1 [K23605]
  TFR2 (121488326): transferrin receptor protein 2 [K23910]
  IGSF1 (121482304): immunoglobulin superfamily member 1 [K26168]
  EMP3 (121480650): epithelial membrane protein 3 [K26257]
  LRRC32 (121476353): transforming growth factor beta activator LRRC32 [K26316]
  NRROS (121500579): transforming growth factor beta activator LRRC33 [K26317]
  SKI (121499493): Ski oncogene [K26503]
  HFE (121499632): hereditary hemochromatosis protein [K26535]
  TMEM53 (121481165): transmembrane protein 53 [K28359]

The pathway described above: TGF-beta signaling pathway - Vulpes lagopus (Arctic fox)
KEGG pathway vlg04350
Class: Environmental Information Processing > Signal transduction
